Glutathione biosynthesis in Simonsiella muelleri ATCC 29453

Class: Sulfur metabolism. Proteins placed by automatic annotation (unreviewed entries).

Sub-pathway: glutathione from L-cysteine and L-glutamate
Step 2 of 2: glutathione synthase (EC 6.3.2.3). Genes: gshB (HMPREF9021_01045, V9HMH4)
  gamma-L-glutamyl-L-cysteine + glycine + ATP = glutathione + ADP + phosphate + H(+) [RHEA:13557]
